One subsystem of EMBL GEMs Cryptosporangium arvum DSM 44712, a genome-scale metabolic model of Cryptosporangium arvum DSM 44712: 11 reactions and 6 genes.
The model file names no subsystems; reactions are grouped by the subsystem or pathway that their identifiers have in BiGG, VMH, KEGG or MetaCyc, so a group may be only a fragment of its pathway.

- H2O + Two linked disacharide pentapeptide and tripeptide murein units (uncrosslinked, middle of chain) → D-Alanine + Two linked disacharide tetrapeptide and tripeptide murein units (uncrosslinked, middle of chain) in the periplasm. Murein D,D-carboxypeptidase (murein5p3p) (periplasm) (EC 3.4.16.4), encoded by WP_035847955.1.
- 2 Undecaprenyl-diphospho-N-acetylmuramoyl-(N-acetylglucosamine)-L-ala-D-glu-meso-2,6-diaminopimeloyl-D-ala-D-ala [cytosol] → 2 H+ [cytosol] + 2 Undecaprenyl diphosphate [cytosol] + Two linked disacharide pentapeptide murein units (uncrosslinked, middle of chain) [periplasm]. Murein polymerizing transglycosylase, encoded by WP_035856443.1 or WP_084701044.1 or WP_084701352.1 or (WP_035856443.1 and WP_035870132.1) or (WP_035870132.1 and WP_084701044.1).
- Two linked disacharide pentapeptide murein units (uncrosslinked, middle of chain) → D-Alanine + Two disacharide linked murein units, pentapeptide crosslinked tetrapeptide (A2pm->D-ala) (middle of chain) in the periplasm. Murein crosslinking transpeptidase 1A:(A2pm->D-ala) (periplasm), encoded by WP_035847362.1 or WP_035856443.1 or WP_084701044.1.
- H2O + Two disacharide linked murein units, pentapeptide crosslinked tetrapeptide (A2pm->D-ala) (middle of chain) → D-Alanine + Two disacharide linked murein units, tetrapeptide corsslinked tetrapeptide (A2pm->D-ala) (middle of chain) in the periplasm. Murein D,D-carboxypeptidase (murein5px4p) (periplasm) (EC 3.4.16.4), encoded by WP_035847955.1.
- Two linked disacharide pentapeptide murein units (uncrosslinked, middle of chain) → D-Alanyl-D-alanine + Two disacharide linked murein units, pentapeptide corsslinked tripeptide (A2pm->A2pm) (middle of chain) in the periplasm. Murein crosslinking transpeptidase 1B:(A2pm->A2pm) (periplasm), encoded by WP_035847362.1 or WP_035856443.1 or WP_084701044.1.
- H2O + Two disacharide linked murein units, pentapeptide corsslinked tripeptide (A2pm->A2pm) (middle of chain) → D-Alanyl-D-alanine + Two disacharide linked murein units, tripeptide crosslinked tripeptide (A2pm->A2pm) (middle of chain) in the periplasm. Murein L,D-carboxypeptidase (murein5px3p) (periplasm) (EC 3.4.17.13), no gene assigned.
- H2O + Two linked disacharide pentapeptide murein units (uncrosslinked, middle of chain) → D-Alanine + Two linked disacharide pentapeptide and tetrapeptide murein units (uncrosslinked, middle of chain) in the periplasm. Murein D,D-carboxypeptidase (murein5p5p) (periplasm) (EC 3.4.16.4), encoded by WP_035847955.1.
- H2O + Two linked disacharide pentapeptide and tetrapeptide murein units (uncrosslinked, middle of chain) → D-Alanine + Two linked disacharide tetrapeptide murein units (uncrosslinked, middle of chain) in the periplasm. Murein D,D-carboxypeptidase (murein5p4p) (periplasm) (EC 3.4.16.4), encoded by WP_035847955.1.
- Undecaprenyl-diphospho-N-acetylmuramoyl-(N-acetylglucosamine)-L-ala-D-glu-meso-2,6-diaminopimeloyl-D-ala-D-ala [cytosol] + Two linked disacharide pentapeptide murein units (uncrosslinked, middle of chain) [periplasm] → H+ [cytosol] + Undecaprenyl diphosphate [cytosol] + Three linked disacharide pentapeptide murein units (uncrosslinked, middle of chain) [periplasm]. Murein polymerizing transglycosylase 2 (three linked units), encoded by WP_035856443.1 or WP_084701044.1 or (WP_035856443.1 and WP_035870132.1) or (WP_035870132.1 and WP_084701044.1).
- Three linked disacharide pentapeptide murein units (uncrosslinked, middle of chain) → 2 D-Alanine + Three disacharide linked murein units (pentapeptide crosslinked tetrapeptide (A2pm->D-ala) tetrapeptide corsslinked tetrapeptide (A2pm->D-ala)) (middle of chain) in the periplasm. Murein crosslinking transpeptidase 1A:(A2pm->D-ala) (periplasm), encoded by WP_035847362.1 or WP_035856443.1 or WP_084701044.1.
- H2O + Three disacharide linked murein units (pentapeptide crosslinked tetrapeptide (A2pm->D-ala) tetrapeptide corsslinked tetrapeptide (A2pm->D-ala)) (middle of chain) → D-Alanine + Three disacharide linked murein units (tetrapeptide crosslinked tetrapeptide (A2pm->D-ala) & tetrapeptide corsslinked tetrapeptide (A2pm->D-ala)) (middle of chain) in the periplasm. Murein D,D-carboxypeptidase (murein5px4px4p) (periplasm) (EC 3.4.16.4), encoded by WP_035847955.1.

Subsystem: Murein Biosynthesis